Gluconeogenesis in Haloplanus salinarum

Class: Carbohydrate biosynthesis. Proteins placed by automatic annotation (unreviewed entries).

Member: pyruvate, water dikinase (EC 2.7.9.2). Genes: EI982_09290 (A0A6B9F3U1)
  pyruvate + ATP + H2O = phosphoenolpyruvate + AMP + phosphate + 2 H(+) [RHEA:11364]
Member: glucose-6-phosphate isomerase (EC 5.3.1.9). Genes: pgi (EI982_10380, A0A6B9FA57)
  alpha-D-glucose 6-phosphate = beta-D-fructose 6-phosphate [RHEA:11816]
Member: triose-phosphate isomerase (EC 5.3.1.1). Genes: tpiA (EI982_07060, A0A6B9F2J1)
  D-glyceraldehyde 3-phosphate = dihydroxyacetone phosphate [RHEA:18585]
